Ubiquinone biosynthesis in Trichophyton rubrum CBS 118892

Class: Cofactor biosynthesis. Proteins placed by automatic annotation (unreviewed entries).

Member: 2-methoxy-6-polyprenyl-1,4-benzoquinol methylase (EC 2.1.1.201). Genes: COQ5 (TERG_00092, F2SDQ9)
  a 2-methoxy-6-(all-trans-polyprenyl)benzene-1,4-diol + S-adenosyl-L-methionine = a 5-methoxy-2-methyl-3-(all-trans-polyprenyl)benzene-1,4-diol + S-adenosyl-L-homocysteine + H(+) [RHEA:28286]
Member: 3-demethylubiquinol 3-O-methyltransferase (EC 2.1.1.64); polyprenyldihydroxybenzoate methyltransferase (EC 2.1.1.114). Genes: COQ3 (TERG_07146, F2SX51)
  a 3-demethylubiquinol + S-adenosyl-L-methionine = a ubiquinol + S-adenosyl-L-homocysteine + H(+) [RHEA:44380]
  a 3-demethylubiquinone + S-adenosyl-L-methionine = a ubiquinone + S-adenosyl-L-homocysteine [RHEA:81215]
  a 3,4-dihydroxy-5-(all-trans-polyprenyl)benzoate + S-adenosyl-L-methionine = a 4-hydroxy-3-methoxy-5-(all-trans-polyprenyl)benzoate + S-adenosyl-L-homocysteine + H(+) [RHEA:44452]
Member: 4-hydroxybenzoate polyprenyltransferase (EC 2.5.1.39). Genes: TERG_04636 (F2SNX4)
  an all-trans-polyprenyl diphosphate + 4-hydroxybenzoate = a 4-hydroxy-3-(all-trans-polyprenyl)benzoate + diphosphate [RHEA:44504]
Member: 4-hydroxy-3-methoxy-5-polyprenylbenzoate decarboxylase (EC 4.1.1.130). Genes: COQ4 (TERG_02433, F2SH79)
  a 4-hydroxy-3-methoxy-5-(all-trans-polyprenyl)benzoate + H(+) = a 2-methoxy-6-(all-trans-polyprenyl)phenol + CO2 [RHEA:81179]
Other members. Genes: TERG_01063 (F2SER7)
